LPS lipid A biosynthesis in Wohlfahrtiimonas chitiniclastica SH04

Class: Bacterial outer membrane biogenesis. Proteins placed by automatic annotation (unreviewed entries).

Member: UDP-N-acetylglucosamine diphosphorylase (EC 2.7.7.23); glucosamine-1-phosphate N-acetyltransferase (EC 2.3.1.157). Genes: glmU (F387_01301, L8XZU2)
  N-acetyl-alpha-D-glucosamine 1-phosphate + UTP + H(+) = UDP-N-acetyl-alpha-D-glucosamine + diphosphate [RHEA:13509]
  alpha-D-glucosamine 1-phosphate + acetyl-CoA = N-acetyl-alpha-D-glucosamine 1-phosphate + CoA + H(+) [RHEA:13725]
Member: UDP-3-O-(3-hydroxymyristoyl)glucosamine N-acyltransferase (EC 2.3.1.191). Genes: lpxD (F387_00024, L8XXI5)
  a UDP-3-O-[(3R)-3-hydroxyacyl]-alpha-D-glucosamine + a (3R)-hydroxyacyl-[ACP] = a UDP-2-N,3-O-bis[(3R)-3-hydroxyacyl]-alpha-D-glucosamine + holo-[ACP] + H(+) [RHEA:53836]
Member: lipid-A-disaccharide synthase (EC 2.4.1.182). Genes: lpxB (F387_00027, L8Y0Y0)
  a lipid X + a UDP-2-N,3-O-bis[(3R)-3-hydroxyacyl]-alpha-D-glucosamine = a lipid A disaccharide + UDP + H(+) [RHEA:67828]
